RNA biosynthesis > transcriptional regulation > transcription factor (BBR/BPC)
Carpinus fangiana, MapMan bin assignment (PLAZA 5.0)

Identifier: 15.5.32
Parent bin: RNA biosynthesis > transcriptional regulation

Genes assigned to this bin (2):
- Cfa005120
- Cfa020660
